Organism: Fragaria vesca
Source: MapMan bin assignment (PLAZA 5.0)

Genes assigned to this bin (1):
- FvH4_5g11660

MapMan bin: Protein biosynthesis > organelle machinery > plastidial ribosome > small ribosomal subunit proteome > component psRPS6
Identifier: 17.7.2.2.6
Parent bin: Protein biosynthesis > organelle machinery > plastidial ribosome > small ribosomal subunit proteome
